One subsystem of EMBL GEMs Hydrogenobacter thermophilus TK 6, a genome-scale metabolic model of Hydrogenobacter thermophilus TK 6: 4 reactions and 3 genes.
The model file names no subsystems; reactions are grouped by the subsystem or pathway that their identifiers have in BiGG, VMH, KEGG or MetaCyc, so a group may be only a fragment of its pathway.

- NADP+ + D-Serine <=> 2-Aminomalonate semialdehyde + H+ + NADPH in the cytosol. D-serine dehydrogenase, encoded by WP_012962654.1.
- NADP+ + L-Serine <=> 2-Aminomalonate semialdehyde + H+ + NADPH in the cytosol. L-serine dehydrogenase (EC 1.1.1.276), encoded by WP_012962654.1.
- L-Serine + 5,6,7,8-Tetrahydrofolate <=> Glycine + H2O + 5,10-Methylenetetrahydrofolate in the cytosol. Glycine hydroxymethyltransferase, reversible (EC 2.1.2.1), encoded by WP_012964456.1.
- Acetyl-CoA + Glycine <=> L-2-Amino-3-oxobutanoate + CoA in the cytosol. Glycine C-acetyltransferase (EC 2.3.1.37), encoded by WP_012963983.1.

Genes: WP_012962654.1, WP_012964456.1, WP_012963983.1

Subsystem: Glycine and Serine Metabolism